Fatty acid biosynthesis - Halomonas qinghailakensis
KEGG pathway hqn00061
Organism: Halomonas qinghailakensis (Prokaryotes > Bacteria > other Gammaproteobacteria > Halomonas)
Genes are placed on KEGG's reference pathway by orthology. The organism may not use every step.
Only part of this genome's gene assignments is listed here.
Class: Metabolism > Lipid metabolism

Fatty acid biosynthesis, elongation (module M00083, complete in this genome)
(1) Acetyl-[acyl-carrier protein] + Malonyl-[acyl-carrier protein] => Acetoacetyl-[acp]. Acetyl-[acyl-carrier protein] + Malonyl-[acyl-carrier protein] <=> Acetoacetyl-[acp] + CO2 + Acyl-carrier protein (R04355, EC 2.3.1.179, 2.3.1.41). Catalysed by 3-oxoacyl-[acyl-carrier-protein] synthase I: fabB (M0220_06965); 3-oxoacyl-[acyl-carrier-protein] synthase II: fabF (M0220_15045).
(2) Acetoacetyl-[acp] <=> (3R)-3-Hydroxybutanoyl-[acyl-carrier protein]. (3R)-3-Hydroxybutanoyl-[acyl-carrier protein] + NADP+ <=> Acetoacetyl-[acp] + NADPH + H+ (R04533, EC 1.1.1.100). Catalysed by 3-oxoacyl-[acyl-carrier protein] reductase: fabG (M0220_15035).
(3) (3R)-3-Hydroxybutanoyl-[acyl-carrier protein] <=> But-2-enoyl-[acyl-carrier protein]. (3R)-3-Hydroxybutanoyl-[acyl-carrier protein] <=> But-2-enoyl-[acyl-carrier protein] + H2O (R04428, EC 4.2.1.59). Catalysed by 3-hydroxyacyl-[acyl-carrier protein] dehydratase / trans-2-decenoyl-[acyl-carrier protein] isomerase: fabA (M0220_06960); 3-hydroxyacyl-[acyl-carrier-protein] dehydratase: fabZ (M0220_10620).
(4) But-2-enoyl-[acyl-carrier protein] <=> Butyryl-[acp]. Butyryl-[acp] + NAD+ <=> But-2-enoyl-[acyl-carrier protein] + NADH + H+ (R04429, EC 1.3.1.9). Catalysed by enoyl-[acyl-carrier protein] reductase I: fabI (M0220_15740). Alternatively: Butyryl-[acp] + NADP+ <=> But-2-enoyl-[acyl-carrier protein] + NADPH + H+ (R04430, EC 1.3.1.10). Catalysed by enoyl-[acyl-carrier protein] reductase I: fabI.
(5) Butyryl-[acp] + Malonyl-[acyl-carrier protein] => 3-Oxohexanoyl-[acp]. Butyryl-[acp] + Malonyl-[acyl-carrier protein] <=> 3-Oxohexanoyl-[acp] + CO2 + Acyl-carrier protein (R04952, EC 2.3.1.179, 2.3.1.41). Catalysed by 3-oxoacyl-[acyl-carrier-protein] synthase I: fabB; 3-oxoacyl-[acyl-carrier-protein] synthase II: fabF.
(6) 3-Oxohexanoyl-[acp] <=> (3R)-3-Hydroxyhexanoyl-[acyl-carrier protein]. (3R)-3-Hydroxyhexanoyl-[acyl-carrier protein] + NADP+ <=> 3-Oxohexanoyl-[acp] + NADPH + H+ (R04953, EC 1.1.1.100). Catalysed by 3-oxoacyl-[acyl-carrier protein] reductase: fabG.
(7) (3R)-3-Hydroxyhexanoyl-[acyl-carrier protein] <=> trans-Hex-2-enoyl-[acp]. (3R)-3-Hydroxyhexanoyl-[acyl-carrier protein] <=> trans-Hex-2-enoyl-[acp] + H2O (R04954, EC 4.2.1.59). Catalysed by 3-hydroxyacyl-[acyl-carrier protein] dehydratase / trans-2-decenoyl-[acyl-carrier protein] isomerase: fabA; 3-hydroxyacyl-[acyl-carrier-protein] dehydratase: fabZ.
(8) trans-Hex-2-enoyl-[acp] <=> Hexanoyl-[acp]. Hexanoyl-[acp] + NAD+ <=> trans-Hex-2-enoyl-[acp] + NADH + H+ (R04955, EC 1.3.1.9). Catalysed by enoyl-[acyl-carrier protein] reductase I: fabI. Alternatively: Hexanoyl-[acp] + NADP+ <=> trans-Hex-2-enoyl-[acp] + NADPH + H+ (R04956, EC 1.3.1.10). Catalysed by enoyl-[acyl-carrier protein] reductase I: fabI.
(9) Hexanoyl-[acp] + Malonyl-[acyl-carrier protein] => 3-Oxooctanoyl-[acp]. Hexanoyl-[acp] + Malonyl-[acyl-carrier protein] <=> 3-Oxooctanoyl-[acp] + CO2 + Acyl-carrier protein (R04957, EC 2.3.1.179, 2.3.1.41). Catalysed by 3-oxoacyl-[acyl-carrier-protein] synthase I: fabB; 3-oxoacyl-[acyl-carrier-protein] synthase II: fabF.
(10) 3-Oxooctanoyl-[acp] <=> (3R)-3-Hydroxyoctanoyl-[acyl-carrier protein]. (3R)-3-Hydroxyoctanoyl-[acyl-carrier protein] + NADP+ <=> 3-Oxooctanoyl-[acp] + NADPH + H+ (R04536, EC 1.1.1.100). Catalysed by 3-oxoacyl-[acyl-carrier protein] reductase: fabG.
(11) (3R)-3-Hydroxyoctanoyl-[acyl-carrier protein] <=> trans-Oct-2-enoyl-[acp]. (3R)-3-Hydroxyoctanoyl-[acyl-carrier protein] <=> trans-Oct-2-enoyl-[acp] + H2O (R04537, EC 4.2.1.59). Catalysed by 3-hydroxyacyl-[acyl-carrier protein] dehydratase / trans-2-decenoyl-[acyl-carrier protein] isomerase: fabA; 3-hydroxyacyl-[acyl-carrier-protein] dehydratase: fabZ.
(12) trans-Oct-2-enoyl-[acp] <=> Octanoyl-[acp]. Octanoyl-[acp] + NAD+ <=> trans-Oct-2-enoyl-[acp] + NADH + H+ (R04958, EC 1.3.1.9). Catalysed by enoyl-[acyl-carrier protein] reductase I: fabI. Alternatively: Octanoyl-[acp] + NADP+ <=> trans-Oct-2-enoyl-[acp] + NADPH + H+ (R04959, EC 1.3.1.10). Catalysed by enoyl-[acyl-carrier protein] reductase I: fabI.
(13) Octanoyl-[acp] + Malonyl-[acyl-carrier protein] => 3-Oxodecanoyl-[acp]. Octanoyl-[acp] + Malonyl-[acyl-carrier protein] <=> 3-Oxodecanoyl-[acp] + CO2 + Acyl-carrier protein (R04960, EC 2.3.1.179, 2.3.1.41). Catalysed by 3-oxoacyl-[acyl-carrier-protein] synthase I: fabB; 3-oxoacyl-[acyl-carrier-protein] synthase II: fabF.
(14) 3-Oxodecanoyl-[acp] <=> (3R)-3-Hydroxydecanoyl-[acyl-carrier protein]. (3R)-3-Hydroxydecanoyl-[acyl-carrier protein] + NADP+ <=> 3-Oxodecanoyl-[acp] + NADPH (R04534, EC 1.1.1.100). Catalysed by 3-oxoacyl-[acyl-carrier protein] reductase: fabG.
(15) (3R)-3-Hydroxydecanoyl-[acyl-carrier protein] <=> trans-Dec-2-enoyl-[acp]. (3R)-3-Hydroxydecanoyl-[acyl-carrier protein] <=> trans-Dec-2-enoyl-[acp] + H2O (R04535, EC 4.2.1.59). Catalysed by 3-hydroxyacyl-[acyl-carrier protein] dehydratase / trans-2-decenoyl-[acyl-carrier protein] isomerase: fabA; 3-hydroxyacyl-[acyl-carrier-protein] dehydratase: fabZ.
(16) trans-Dec-2-enoyl-[acp] <=> Decanoyl-[acp]. Decanoyl-[acp] + NAD+ <=> trans-Dec-2-enoyl-[acp] + NADH + H+ (R04961, EC 1.3.1.9). Catalysed by enoyl-[acyl-carrier protein] reductase I: fabI. Alternatively: Decanoyl-[acp] + NADP+ <=> trans-Dec-2-enoyl-[acp] + NADPH + H+ (R04962, EC 1.3.1.10). Catalysed by enoyl-[acyl-carrier protein] reductase I: fabI.
(17) Decanoyl-[acp] + Malonyl-[acyl-carrier protein] => 3-Oxododecanoyl-[acp]. Decanoyl-[acp] + Malonyl-[acyl-carrier protein] <=> 3-Oxododecanoyl-[acp] + CO2 + Acyl-carrier protein (R04963, EC 2.3.1.179, 2.3.1.41). Catalysed by 3-oxoacyl-[acyl-carrier-protein] synthase I: fabB; 3-oxoacyl-[acyl-carrier-protein] synthase II: fabF.
(18) 3-Oxododecanoyl-[acp] <=> (3R)-3-Hydroxydodecanoyl-[acyl-carrier protein]. (3R)-3-Hydroxydodecanoyl-[acyl-carrier protein] + NADP+ <=> 3-Oxododecanoyl-[acp] + NADPH + H+ (R04964, EC 1.1.1.100). Catalysed by 3-oxoacyl-[acyl-carrier protein] reductase: fabG.
(19) (3R)-3-Hydroxydodecanoyl-[acyl-carrier protein] <=> trans-Dodec-2-enoyl-[acp]. (3R)-3-Hydroxydodecanoyl-[acyl-carrier protein] <=> trans-Dodec-2-enoyl-[acp] + H2O (R04965, EC 4.2.1.59). Catalysed by 3-hydroxyacyl-[acyl-carrier protein] dehydratase / trans-2-decenoyl-[acyl-carrier protein] isomerase: fabA; 3-hydroxyacyl-[acyl-carrier-protein] dehydratase: fabZ.
(20) trans-Dodec-2-enoyl-[acp] <=> Dodecanoyl-[acyl-carrier protein]. Dodecanoyl-[acyl-carrier protein] + NAD+ <=> trans-Dodec-2-enoyl-[acp] + NADH + H+ (R04724, EC 1.3.1.9). Catalysed by enoyl-[acyl-carrier protein] reductase I: fabI. Alternatively: Dodecanoyl-[acyl-carrier protein] + NADP+ <=> trans-Dodec-2-enoyl-[acp] + NADPH + H+ (R04725, EC 1.3.1.10). Catalysed by enoyl-[acyl-carrier protein] reductase I: fabI.
(21) Dodecanoyl-[acyl-carrier protein] + Malonyl-[acyl-carrier protein] => 3-Oxotetradecanoyl-[acp]. Dodecanoyl-[acyl-carrier protein] + Malonyl-[acyl-carrier protein] <=> 3-Oxotetradecanoyl-[acp] + CO2 + Acyl-carrier protein (R04726, EC 2.3.1.179, 2.3.1.41). Catalysed by 3-oxoacyl-[acyl-carrier-protein] synthase I: fabB; 3-oxoacyl-[acyl-carrier-protein] synthase II: fabF.
(22) 3-Oxotetradecanoyl-[acp] <=> (3R)-3-Hydroxytetradecanoyl-[acyl-carrier protein]. (3R)-3-Hydroxytetradecanoyl-[acyl-carrier protein] + NADP+ <=> 3-Oxotetradecanoyl-[acp] + NADPH + H+ (R04566, EC 1.1.1.100). Catalysed by 3-oxoacyl-[acyl-carrier protein] reductase: fabG.
(23) (3R)-3-Hydroxytetradecanoyl-[acyl-carrier protein] <=> trans-Tetradec-2-enoyl-[acp]. (3R)-3-Hydroxytetradecanoyl-[acyl-carrier protein] <=> trans-Tetradec-2-enoyl-[acp] + H2O (R04568, EC 4.2.1.59). Catalysed by 3-hydroxyacyl-[acyl-carrier protein] dehydratase / trans-2-decenoyl-[acyl-carrier protein] isomerase: fabA; 3-hydroxyacyl-[acyl-carrier-protein] dehydratase: fabZ.
(24) trans-Tetradec-2-enoyl-[acp] <=> Tetradecanoyl-[acp]. Tetradecanoyl-[acp] + NAD+ <=> trans-Tetradec-2-enoyl-[acp] + NADH + H+ (R04966, EC 1.3.1.9). Catalysed by enoyl-[acyl-carrier protein] reductase I: fabI. Alternatively: Tetradecanoyl-[acp] + NADP+ <=> trans-Tetradec-2-enoyl-[acp] + NADPH + H+ (R04967, EC 1.3.1.10). Catalysed by enoyl-[acyl-carrier protein] reductase I: fabI.
(25) Tetradecanoyl-[acp] + Malonyl-[acyl-carrier protein] => 3-Oxohexadecanoyl-[acp]. Tetradecanoyl-[acp] + Malonyl-[acyl-carrier protein] <=> 3-Oxohexadecanoyl-[acp] + CO2 + Acyl-carrier protein (R04968, EC 2.3.1.179, 2.3.1.41). Catalysed by 3-oxoacyl-[acyl-carrier-protein] synthase I: fabB; 3-oxoacyl-[acyl-carrier-protein] synthase II: fabF.
(26) 3-Oxohexadecanoyl-[acp] <=> (3R)-3-Hydroxypalmitoyl-[acyl-carrier protein]. (3R)-3-Hydroxypalmitoyl-[acyl-carrier protein] + NADP+ <=> 3-Oxohexadecanoyl-[acp] + NADPH + H+ (R04543, EC 1.1.1.100). Catalysed by 3-oxoacyl-[acyl-carrier protein] reductase: fabG.
(27) (3R)-3-Hydroxypalmitoyl-[acyl-carrier protein] <=> trans-Hexadec-2-enoyl-[acp]. (3R)-3-Hydroxypalmitoyl-[acyl-carrier protein] <=> trans-Hexadec-2-enoyl-[acp] + H2O (R04544, EC 4.2.1.59). Catalysed by 3-hydroxyacyl-[acyl-carrier protein] dehydratase / trans-2-decenoyl-[acyl-carrier protein] isomerase: fabA; 3-hydroxyacyl-[acyl-carrier-protein] dehydratase: fabZ.
(28) trans-Hexadec-2-enoyl-[acp] <=> Hexadecanoyl-[acp]. Hexadecanoyl-[acp] + NAD+ <=> trans-Hexadec-2-enoyl-[acp] + NADH + H+ (R04969, EC 1.3.1.9). Catalysed by enoyl-[acyl-carrier protein] reductase I: fabI. Alternatively: Hexadecanoyl-[acp] + NADP+ <=> trans-Hexadec-2-enoyl-[acp] + NADPH + H+ (R04970, EC 1.3.1.10). Catalysed by enoyl-[acyl-carrier protein] reductase I: fabI.

Fatty acid biosynthesis, initiation (module M00082, partly present)
(1) Acetyl-CoA <=> Malonyl-CoA. ATP + Acetyl-CoA + HCO3- <=> ADP + Orthophosphate + Malonyl-CoA (R00742, EC 6.4.1.2). Catalysed by acetyl-CoA carboxylase, biotin carboxylase subunit: accC (M0220_15845); acetyl-CoA carboxylase carboxyl transferase subunit alpha: accA (M0220_10645); acetyl-CoA carboxylase carboxyl transferase subunit beta: accD (M0220_00205); acetyl-CoA carboxylase biotin carboxyl carrier protein: accB (M0220_15850).
(2) Malonyl-CoA => Malonyl-[acyl-carrier protein]. Malonyl-CoA + Acyl-carrier protein <=> CoA + Malonyl-[acyl-carrier protein] (R01626, EC 2.3.1.39). Catalysed by [acyl-carrier-protein] S-malonyltransferase: fabD (M0220_15030).
(3) From the substrate of step 1: Acetyl-CoA => Acetyl-[acyl-carrier protein]. Reaction R01624.
(4) Acetyl-[acyl-carrier protein] + Malonyl-[acyl-carrier protein] => Acetoacetyl-[acp]. Reaction R04355 (fabB, fabF), as in step 1 of module M00083.

Further reactions
Hexadecanoic acid => Palmitoyl-CoA. ATP + Hexadecanoic acid + CoA <=> AMP + Palmitoyl-CoA + Diphosphate (R01280, EC 6.2.1.3). Catalysed by long-chain-fatty-acid---CoA ligase: M0220_01700.
Acyl-[acyl-carrier protein] + Malonyl-[acyl-carrier protein] => 3-Oxoacyl-[acyl-carrier protein]. Acyl-[acyl-carrier protein] + Malonyl-[acyl-carrier protein] <=> 3-Oxoacyl-[acyl-carrier protein] + CO2 + Acyl-carrier protein (R02768, EC 2.3.1.179, 2.3.1.41). Catalysed by 3-oxoacyl-[acyl-carrier-protein] synthase I: fabB; 3-oxoacyl-[acyl-carrier-protein] synthase II: fabF.
3-Oxoacyl-[acyl-carrier protein] <=> (3R)-3-Hydroxyacyl-[acyl-carrier protein]. (3R)-3-Hydroxyacyl-[acyl-carrier protein] + NADP+ <=> 3-Oxoacyl-[acyl-carrier protein] + NADPH + H+ (R02767, EC 1.1.1.100). Catalysed by 3-oxoacyl-[acyl-carrier protein] reductase: fabG.
(3R)-3-Hydroxyacyl-[acyl-carrier protein] <=> trans-2,3-Dehydroacyl-[acyl-carrier protein]. (3R)-3-Hydroxyacyl-[acyl-carrier protein] <=> trans-2,3-Dehydroacyl-[acyl-carrier protein] + H2O (R10208, EC 4.2.1.59). Catalysed by 3-hydroxyacyl-[acyl-carrier protein] dehydratase / trans-2-decenoyl-[acyl-carrier protein] isomerase: fabA; 3-hydroxyacyl-[acyl-carrier-protein] dehydratase: fabZ.
trans-2,3-Dehydroacyl-[acyl-carrier protein] <=> Acyl-[acyl-carrier protein]. Acyl-[acyl-carrier protein] + NAD+ <=> trans-2,3-Dehydroacyl-[acyl-carrier protein] + NADH + H+ (R01403, EC 1.3.1.9). Catalysed by enoyl-[acyl-carrier protein] reductase I: fabI.
trans-2,3-Dehydroacyl-[acyl-carrier protein] <=> Acyl-[acyl-carrier protein]. Acyl-[acyl-carrier protein] + NADP+ <=> trans-2,3-Dehydroacyl-[acyl-carrier protein] + NADPH + H+ (R01404, EC 1.3.1.10). Catalysed by enoyl-[acyl-carrier protein] reductase I: fabI.
Hexadecanoyl-[acp] + Malonyl-[acyl-carrier protein] => 3-Oxostearoyl-[acp]. Hexadecanoyl-[acp] + Malonyl-[acyl-carrier protein] <=> 3-Oxostearoyl-[acp] + Acyl-carrier protein + CO2 (R07762, EC 2.3.1.179, 2.3.1.41). Catalysed by 3-oxoacyl-[acyl-carrier-protein] synthase I: fabB; 3-oxoacyl-[acyl-carrier-protein] synthase II: fabF.
3-Oxostearoyl-[acp] <=> (3R)-3-Hydroxyoctadecanoyl-[acyl-carrier protein]. 3-Oxostearoyl-[acp] + NADPH + H+ <=> (3R)-3-Hydroxyoctadecanoyl-[acyl-carrier protein] + NADP+ (R07763, EC 1.1.1.100). Catalysed by 3-oxoacyl-[acyl-carrier protein] reductase: fabG.
(3R)-3-Hydroxyoctadecanoyl-[acyl-carrier protein] <=> (2E)-Octadecenoyl-[acp]. (3R)-3-Hydroxyoctadecanoyl-[acyl-carrier protein] <=> (2E)-Octadecenoyl-[acp] + H2O (R07764, EC 2.3.1.-, 4.2.1.-). Catalysed by 3-hydroxyacyl-[acyl-carrier-protein] dehydratase: fabZ.
(2E)-Octadecenoyl-[acp] <=> Octadecanoyl-[acyl-carrier protein]. (2E)-Octadecenoyl-[acp] + NADH + H+ <=> Octadecanoyl-[acyl-carrier protein] + NAD+ (R07765, EC 1.3.1.9). Catalysed by enoyl-[acyl-carrier protein] reductase I: fabI.
trans-Dec-2-enoyl-[acp] <=> cis-Dec-3-enoyl-[acp] (R07639, EC 5.3.3.14). Catalysed by 3-hydroxyacyl-[acyl-carrier protein] dehydratase / trans-2-decenoyl-[acyl-carrier protein] isomerase: fabA.
Long-chain fatty acid => Long-chain acyl-CoA. ATP + Long-chain fatty acid + CoA <=> AMP + Diphosphate + Long-chain acyl-CoA (R00390, EC 6.2.1.3). Catalysed by long-chain-fatty-acid---CoA ligase: M0220_01700.

Modules complete in this genome
beta-Oxidation, acyl-CoA synthesis (M00086)
Fatty acid biosynthesis, elongation (M00083)
